Pathway: One carbon pool by folate - Segatella copri
KEGG pathway pcoi00670
Organism: Segatella copri (Prokaryotes > Bacteria > Bacteroidota > Segatella)
Projected from a reference pathway through KEGG orthologs, so not all of it need apply to this organism.
Only part of this genome's gene assignments is listed here.
Class: Metabolism > Metabolism of cofactors and vitamins

C1-unit interconversion, prokaryotes (module M00140, partly present):
Step 1: Tetrahydrofolate <=> 5,10-Methylenetetrahydrofolate. Reaction R00945.
Step 2: 5,10-Methylenetetrahydrofolate <=> 5,10-Methenyltetrahydrofolate. 5,10-Methylenetetrahydrofolate + NADP+ <=> 5,10-Methenyltetrahydrofolate + NADPH (R01220, EC 1.5.1.5). Catalysed by methylenetetrahydrofolate dehydrogenase (NADP+) / methenyltetrahydrofolate cyclohydrolase: folD (LK433_06960).
Step 3: 5,10-Methenyltetrahydrofolate <=> 10-Formyltetrahydrofolate. 5,10-Methenyltetrahydrofolate + H2O <=> 10-Formyltetrahydrofolate + H+ (R01655, EC 3.5.4.9). Catalysed by methylenetetrahydrofolate dehydrogenase (NADP+) / methenyltetrahydrofolate cyclohydrolase: folD.
Step 4: 10-Formyltetrahydrofolate <=> Tetrahydrofolate. Tetrahydrofolate + Formate + ATP <=> ADP + Orthophosphate + 10-Formyltetrahydrofolate (R00943, EC 6.3.4.3). Catalysed by formate--tetrahydrofolate ligase: LK433_11495.

Further reactions:
L-Methionine => S-Adenosyl-L-methionine. Orthophosphate + Diphosphate + S-Adenosyl-L-methionine <=> ATP + L-Methionine + H2O (R00177, EC 2.5.1.6). Catalysed by S-adenosylmethionine synthetase: metK (LK433_02870).
5-Methyltetrahydrofolate <=> Tetrahydrofolate. 5-Methyltetrahydrofolate + L-Homocysteine <=> Tetrahydrofolate + L-Methionine (R00946, EC 2.1.1.13). Catalysed by 5-methyltetrahydrofolate--homocysteine methyltransferase: metH (LK433_08925).
5,10-Methylenetetrahydrofolate <=> Tetrahydrofolate. 5,10-Methylenetetrahydrofolate + dUMP + NADPH + H+ <=> Tetrahydrofolate + dTMP + NADP+ (R06613, EC 2.1.1.148). Catalysed by thymidylate synthase (FAD): LK433_12390.
Folinic acid => 5,10-Methenyltetrahydrofolate. ATP + Folinic acid + H+ <=> ADP + Orthophosphate + 5,10-Methenyltetrahydrofolate (R02301, EC 6.3.3.2). Catalysed by 5-formyltetrahydrofolate cyclo-ligase: LK433_12470.
10-Formyltetrahydrofolate <=> Tetrahydrofolate. 10-Formyltetrahydrofolate + 1-(5'-Phosphoribosyl)-5-amino-4-imidazolecarboxamide <=> Tetrahydrofolate + 1-(5'-Phosphoribosyl)-5-formamido-4-imidazolecarboxamide (R04560, EC 2.1.2.3). Catalysed by phosphoribosylaminoimidazolecarboxamide formyltransferase / IMP cyclohydrolase: LK433_00245.
